Organism: Diaphorobacter ruginosibacter. Proteins placed by automatic annotation (unreviewed entries).

Sub-pathway: L-homocysteine from S-adenosyl-L-homocysteine
Step 1 of 1: adenosylhomocysteinase (EC 3.13.2.1). Genes: ahcY (H9K76_03170, A0A7G9RQL8)
  S-adenosyl-L-homocysteine + H2O = L-homocysteine + adenosine [RHEA:21708]

Pathway: L-homocysteine biosynthesis (amino-acid biosynthesis) in Diaphorobacter ruginosibacter.
